A KEGG organism pathway
Organism: Mammaliicoccus fleurettii (Prokaryotes > Bacteria > Bacilli > Mammaliicoccus)
Projected from a reference pathway through KEGG orthologs, so not all of it need apply to this organism.

Reaction sequence 1:
(1) GTP => 2,5-Diamino-6-(5-phospho-D-ribosylamino)pyrimidin-4(3H)-one. GTP + 4 H2O <=> Formate + 2,5-Diamino-6-(5-phospho-D-ribosylamino)pyrimidin-4(3H)-one + 2 Orthophosphate (R00425, EC 3.5.4.25). Catalysed by 3,4-dihydroxy 2-butanone 4-phosphate synthase / GTP cyclohydrolase II: FOB90_02770.
(2) 2,5-Diamino-6-(5-phospho-D-ribosylamino)pyrimidin-4(3H)-one => 5-Amino-6-(5'-phosphoribosylamino)uracil. 2,5-Diamino-6-(5-phospho-D-ribosylamino)pyrimidin-4(3H)-one + H2O <=> 5-Amino-6-(5'-phosphoribosylamino)uracil + Ammonia (R03459, EC 3.5.4.26). Catalysed by diaminohydroxyphosphoribosylaminopyrimidine deaminase / 5-amino-6-(5-phosphoribosylamino)uracil reductase: ribD (FOB90_02780).
(3) 5-Amino-6-(5'-phosphoribosylamino)uracil => 5-Amino-6-(5'-phospho-D-ribitylamino)uracil. 5-Amino-6-(5'-phospho-D-ribitylamino)uracil + NADP+ <=> 5-Amino-6-(5'-phosphoribosylamino)uracil + NADPH + H+ (R03458, EC 1.1.1.193). Catalysed by diaminohydroxyphosphoribosylaminopyrimidine deaminase / 5-amino-6-(5-phosphoribosylamino)uracil reductase: ribD.
(4) 5-Amino-6-(5'-phospho-D-ribitylamino)uracil => 5-Amino-6-(1-D-ribitylamino)uracil. 5-Amino-6-(5'-phospho-D-ribitylamino)uracil + H2O <=> 5-Amino-6-(1-D-ribitylamino)uracil + Orthophosphate (R07280, EC 3.1.3.104). Catalysed by 5-amino-6-(5-phospho-D-ribitylamino)uracil phosphatase: FOB90_10585.
(5) New starting compound: D-Ribulose 5-phosphate => L-3,4-Dihydroxybutan-2-one 4-phosphate. D-Ribulose 5-phosphate <=> L-3,4-Dihydroxybutan-2-one 4-phosphate + Formate (R07281, EC 4.1.99.12). Catalysed by 3,4-dihydroxy 2-butanone 4-phosphate synthase / GTP cyclohydrolase II: FOB90_02770.
(6) 5-Amino-6-(1-D-ribitylamino)uracil + L-3,4-Dihydroxybutan-2-one 4-phosphate => 6,7-Dimethyl-8-(D-ribityl)lumazine. 5-Amino-6-(1-D-ribitylamino)uracil + L-3,4-Dihydroxybutan-2-one 4-phosphate <=> 6,7-Dimethyl-8-(D-ribityl)lumazine + 2 H2O + Orthophosphate (R04457, EC 2.5.1.78). Catalysed by 6,7-dimethyl-8-ribityllumazine synthase: FOB90_02765.
(7) 6,7-Dimethyl-8-(D-ribityl)lumazine => Riboflavin. 2 6,7-Dimethyl-8-(D-ribityl)lumazine <=> Riboflavin + 5-Amino-6-(1-D-ribitylamino)uracil (R00066, EC 2.5.1.9). Catalysed by riboflavin synthase: FOB90_02775.
(8) Riboflavin => FMN. ATP + Riboflavin <=> ADP + FMN (R00549, EC 2.7.1.26). Catalysed by riboflavin kinase / FMN adenylyltransferase: ribF (FOB90_00120).
(9) FMN => FAD. ATP + FMN <=> Diphosphate + FAD (R00161, EC 2.7.7.2). Catalysed by riboflavin kinase / FMN adenylyltransferase: ribF.

Further reactions:
  FMN => Reduced FMN. Reduced FMN + NADP+ <=> FMN + NADPH + H+ (R05706, EC 1.5.1.38). Catalysed by FMN reductase: ssuE (FOB90_06625); FMN reductase (NADPH): nfsA (FOB90_08045).
  Dimethylallyl diphosphate => Dimethylallyl phosphate. Dimethylallyl diphosphate + H2O <=> Dimethylallyl phosphate + Orthophosphate (R12896, EC 3.6.1.-). Catalysed by ADP-ribose diphosphatase: FOB90_01455.
  Prenol => Dimethylallyl phosphate. Prenol + ATP <=> Dimethylallyl phosphate + ADP (R12897, EC 2.7.1.-). Catalysed by hydroxyethylthiazole kinase: thiM (FOB90_04115).

This pathway is Riboflavin metabolism - Mammaliicoccus fleurettii.
KEGG pathway sff00740
Class: Metabolism > Metabolism of cofactors and vitamins

Modules complete in this genome:
  Riboflavin biosynthesis, plants and bacteria, GTP => riboflavin/FMN/FAD (M00125)
